One subsystem of 1031753.3 (emmamglass/ProbioticsAndWomensHealth), a genome-scale metabolic model of Campylobacter lanienae NCTC 13004: 4 reactions and 10 genes.
The model file names no subsystems; reactions are grouped by the subsystem or pathway that their identifiers have in BiGG, VMH, KEGG or MetaCyc, so a group may be only a fragment of its pathway.
Identifiers like clx:CLAN_1401 are KEGG genes, often of other species, which seem to stand in for this genome's matching genes.

- L-Alanine <=> D-Alanine in the cytosol. ALAR (EC 5.1.1.1), encoded by clx:CLAN_1401.
- D-Alanine + 2-Oxoglutarate <=> Pyruvate + D-Glutamate in the cytosol. D-Alanine Aminotransferase (EC 2.6.1.21), encoded by camz:CVIC12175_0482 or clx:CLAN_0529.
- (Ribitol phosphate)n + ATP + D-Alanine <=> O-D-Alanyl-poly(ribitol phosphate) + PPi + AMP + H+ in the cytosol. D-Alanine:poly(ribitol phosphate) ligase (AMP-forming) (EC 6.1.1.13), encoded by clx:CLAN_0214 or bthr:YBT1520_30139 or clx:CLAN_0436 or camp:CFT03427_1428 or clx:CLAN_0216 or ruj:E5Z56_02645.
- ATP + 2 D-Alanine => ADP + Phosphate + H+ + Ala-Ala in the cytosol. ALAALAr (EC 6.3.2.4), encoded by clx:CLAN_0663.

Genes: camz:CVIC12175_0482, clx:CLAN_0529, clx:CLAN_0214, bthr:YBT1520_30139, clx:CLAN_0436, camp:CFT03427_1428, clx:CLAN_0216, ruj:E5Z56_02645, clx:CLAN_1401, clx:CLAN_0663

Subsystem: D-Alanine metabolism